Organism: Candidatus Synechococcus spongiarum LMB bulk15M. Proteins placed by automatic annotation (unreviewed entries).

Sub-pathway: phenylpyruvate from prephenate
Step 1 of 1: prephenate dehydratase (EC 4.2.1.51). Genes: pheA (BV61_02185, A0A1T1D289)
  prephenate + H(+) = 3-phenylpyruvate + CO2 + H2O [RHEA:21648]

Pathway: L-phenylalanine biosynthesis (amino-acid biosynthesis) in Candidatus Synechococcus spongiarum LMB bulk15M.
